Pathway: Propanoate metabolism - Streptomyces phytohabitans
KEGG pathway spih00640
Organism: Streptomyces phytohabitans (Prokaryotes > Bacteria > Actinomycetota > Streptomyces)
Genes are placed on KEGG's reference pathway by orthology. The organism may not use every step.
Only part of this genome's gene assignments is listed here.
Class: Metabolism > Carbohydrate metabolism

Propanoyl-CoA metabolism, propanoyl-CoA => succinyl-CoA (module M00741, partly present)
1) Propanoyl-CoA => (S)-Methylmalonyl-CoA. Reaction R01859.
2) (S)-Methylmalonyl-CoA <=> (R)-Methylmalonyl-CoA. (R)-Methylmalonyl-CoA <=> (S)-Methylmalonyl-CoA (R02765, EC 5.1.99.1). Catalysed by methylmalonyl-CoA/ethylmalonyl-CoA epimerase: mce (ABXR15_06890).
3) (R)-Methylmalonyl-CoA <=> Succinyl-CoA (R00833, EC 5.4.99.2). Catalysed by methylmalonyl-CoA mutase: mutA (ABXR15_02350), scpA (ABXR15_02355).

Further reactions
Propenoyl-CoA <=> 3-Hydroxypropionyl-CoA. 3-Hydroxypropionyl-CoA <=> Propenoyl-CoA + H2O (R03045, EC 4.2.1.17). Catalysed by enoyl-CoA hydratase: ABXR15_06625; 3-hydroxyacyl-CoA dehydrogenase / enoyl-CoA hydratase / 3-hydroxybutyryl-CoA epimerase: ABXR15_02135.
(Z)-But-2-ene-1,2,3-tricarboxylate <=> (2S,3R)-3-Hydroxybutane-1,2,3-tricarboxylate. (2S,3R)-3-Hydroxybutane-1,2,3-tricarboxylate <=> (Z)-But-2-ene-1,2,3-tricarboxylate + H2O (R04425, EC 4.2.1.99). Catalysed by aconitate hydratase A / 2-methylisocitrate dehydratase: acnA (ABXR15_04225).
Propanoyl-CoA <=> Propionyladenylate. Propionyladenylate + CoA <=> AMP + Propanoyl-CoA (R00926, EC 6.2.1.1). Catalysed by acetyl-CoA synthetase: acs (ABXR15_11530).
Propionyladenylate <=> Propanoate. ATP + Propanoate <=> Diphosphate + Propionyladenylate (R01354, EC 6.2.1.1). Catalysed by acetyl-CoA synthetase: acs.
Propanoyl phosphate <=> Propanoyl-CoA. Propanoyl-CoA + Orthophosphate <=> Propanoyl phosphate + CoA (R00921, EC 2.3.1.8). Catalysed by phosphate acetyltransferase: pta (ABXR15_06780).
Thiamin diphosphate + 2-Oxobutanoate => 2-(alpha-Hydroxypropyl)thiamine diphosphate. 2-Oxobutanoate + Thiamin diphosphate <=> 2-(alpha-Hydroxypropyl)thiamine diphosphate + CO2 (R10996, EC 1.2.4.4). Catalysed by 2-oxoisovalerate dehydrogenase E1 component subunit alpha: pdhA (ABXR15_13735).
2-(alpha-Hydroxypropyl)thiamine diphosphate + Enzyme N6-(lipoyl)lysine <=> Enzyme N6-(S-propyldihydrolipoyl)lysine + Thiamin diphosphate (R10997, EC 1.2.4.4). Catalysed by 2-oxoisovalerate dehydrogenase E1 component subunit alpha: pdhA.
Enzyme N6-(dihydrolipoyl)lysine => Enzyme N6-(lipoyl)lysine. Enzyme N6-(dihydrolipoyl)lysine + NAD+ <=> Enzyme N6-(lipoyl)lysine + NADH + H+ (R07618, EC 1.8.1.4). Catalysed by dihydrolipoyl dehydrogenase: lpdA (ABXR15_21385).
beta-Alanine <=> 3-Oxopropanoate. beta-Alanine + 2-Oxoglutarate <=> 3-Oxopropanoate + L-Glutamate (R00908, EC 2.6.1.19). Catalysed by 4-aminobutyrate aminotransferase / (S)-3-amino-2-methylpropionate transaminase / 5-aminovalerate transaminase: gabT (ABXR15_05780).
Succinate <=> Succinyl-CoA. ATP + Succinate + CoA <=> ADP + Orthophosphate + Succinyl-CoA (R00405, EC 6.2.1.5). Catalysed by succinyl-CoA synthetase alpha subunit: sucD (ABXR15_09295); succinyl-CoA synthetase beta subunit: sucC (ABXR15_09300).
